Organism: Digitaria exilis
Source: MapMan bin assignment (PLAZA 5.0)

Genes assigned to this bin (6):
Dexi2A01G0017420 Dexi2B01G0016400 Dexi6A01G0014500 Dexi6B01G0004260 Dexi6B01G0012800 Dexi7B01G0009680

MapMan bin: Protein biosynthesis > ribosome biogenesis > large ribosomal subunit (LSU) > LSU proteome > component RPL34
Identifier: 17.1.2.1.34
Parent bin: Protein biosynthesis > ribosome biogenesis > large ribosomal subunit (LSU) > LSU proteome
